# Chromatin organisation > nucleosome remodeling > SWI/SNF chromatin remodeling complexes > BAF-type modules > component GLTSCR

Organism: Petunia axillaris
Source: MapMan bin assignment (PLAZA 5.0)

Genes assigned to this bin (1):
- Peaxi162Scf00516g00425

Identifier: 12.4.1.2.4
Parent bin: Chromatin organisation > nucleosome remodeling > SWI/SNF chromatin remodeling complexes > BAF-type modules
